Peptidoglycan recycling in Muribacter muris

Class: Cell wall biogenesis. Proteins placed by automatic annotation (unreviewed entries).

Member: anhydro-N-acetylmuramic acid kinase (EC 2.7.1.170). Genes: anmK (RO21_03225, A0A0J5P6T0)
  1,6-anhydro-N-acetyl-beta-muramate + ATP + H2O = N-acetyl-D-muramate 6-phosphate + ADP + H(+) [RHEA:24952]
Member: N-acetylmuramic acid 6-phosphate etherase (EC 4.2.1.126). Genes: murQ (RO21_03240, A0A0J5P8W5)
  N-acetyl-D-muramate 6-phosphate + H2O = N-acetyl-D-glucosamine 6-phosphate + (R)-lactate [RHEA:26410]
Member: UDP-N-acetylmuramate L-alanyl-gamma-D-glutamyl-meso-2,6-diaminoheptanedioate ligase (EC 6.3.2.45). Genes: mpl (RO21_02965, A0A0J5P786)
  UDP-N-acetyl-alpha-D-muramate + L-alanyl-gamma-D-glutamyl-meso-2,6-diaminopimelate + ATP = UDP-N-acetyl-alpha-D-muramoyl-L-alanyl-gamma-D-glutamyl-meso-2,6-diaminopimelate + ADP + phosphate + H(+) [RHEA:29563]
Other members. Genes: nagZ (RO21_00935, A0A0J5P886)
